UDP-alpha-D-glucuronate biosynthesis in Isoptericola dokdonensis DS-3

Class: Nucleotide-sugar biosynthesis. Proteins placed by automatic annotation (unreviewed entries).

Sub-pathway: UDP-alpha-D-glucuronate from UDP-alpha-D-glucose
Step 1 of 1: UDP-glucose 6-dehydrogenase (EC 1.1.1.22). Genes: tuaD (I598_3313, A0A161HT39)
  UDP-alpha-D-glucose + 2 NAD(+) + H2O = UDP-alpha-D-glucuronate + 2 NADH + 3 H(+) [RHEA:23596]
